Protoporphyrin-IX biosynthesis in Streptoalloteichus hindustanus

Class: Porphyrin-containing compound metabolism. Proteins placed by automatic annotation (unreviewed entries).

Sub-pathway: 5-aminolevulinate from L-glutamyl-tRNA(Glu)
Step 1 of 2: glutamyl-tRNA reductase (EC 1.2.1.70). Genes: hemA (SAMN05444320_101221, A0A1M4TX03), hemA (SAMN05444320_11933, A0A1M5PQ09)
  (S)-4-amino-5-oxopentanoate + tRNA(Glu) + NADP(+) = L-glutamyl-tRNA(Glu) + NADPH + H(+) [RHEA:12344]
Step 2 of 2: glutamate-1-semialdehyde 2,1-aminomutase (EC 5.4.3.8). Genes: hemL (SAMN05444320_101211, A0A1M4TVP3)
  (S)-4-amino-5-oxopentanoate = 5-aminolevulinate [RHEA:14265]

Sub-pathway: coproporphyrinogen-III from 5-aminolevulinate
Step 1 of 4: porphobilinogen synthase (EC 4.2.1.24). Genes: SAMN05444320_101218 (A0A1M4TWK4), SAMN05444320_11931 (A0A1M5PQ79)
  2 5-aminolevulinate = porphobilinogen + 2 H2O + H(+) [RHEA:24064]
Step 4 of 4: uroporphyrinogen decarboxylase (EC 4.1.1.37). Genes: hemE (SAMN05444320_106403, A0A1M5H4Y3), hemE (SAMN05444320_11930, A0A1M5PRB3)
  uroporphyrinogen III + 4 H(+) = coproporphyrinogen III + 4 CO2 [RHEA:19865]
